Organism: Nocardia pseudobrasiliensis. Proteins placed by automatic annotation (unreviewed entries).

Sub-pathway: sn-glycerol 3-phosphate from glycerol
Step 1 of 1: glycerol kinase (EC 2.7.1.30). Genes: glpK (DFR76_11813, A0A370HM09), glpK (DFR76_11810, A0A370HM97), glpK (DFR76_108135, A0A370I0N1)
  glycerol + ATP = sn-glycerol 3-phosphate + ADP + H(+) [RHEA:21644]

Pathway: glycerol degradation via glycerol kinase pathway (polyol metabolism) in Nocardia pseudobrasiliensis.
